Myo-inositol degradation into D-glucuronate in Aspergillus homomorphus CBS 101889

Class: Polyol metabolism. Proteins placed by automatic annotation (unreviewed entries).

Sub-pathway: D-glucuronate from myo-inositol
Step 1 of 1: inositol oxygenase (EC 1.13.99.1). Genes: BO97DRAFT_92255 (A0A395HUQ4)
  myo-inositol + O2 = D-glucuronate + H2O + H(+) [RHEA:23696]
